Organism: Ardeotis kori. Proteins placed by automatic annotation (unreviewed entries).

Other members. Genes: Cyp17a1 (ARDKOR_R13126, A0A7K8KP78)

Pathway: steroid biosynthesis (lipid metabolism) in Ardeotis kori.
